Regulon: MDP0000286643 targets (part 2 of 2)
Species: Malus domestica
Database: PlantRegMap
Method: promoter scan with the factor's binding motif, no further support

Genes with the motif in their promoter, continued:
MDP0000269033, MDP0000269081, MDP0000269105, MDP0000269247, MDP0000269288, MDP0000269319, MDP0000269361, MDP0000269520, MDP0000269671, MDP0000269748, MDP0000269759, MDP0000269857, MDP0000269890, MDP0000269900, MDP0000269915, MDP0000269921, MDP0000269995, MDP0000270051, MDP0000270108, MDP0000270132, MDP0000270228, MDP0000270267, MDP0000270330, MDP0000270459, MDP0000270504,
MDP0000270728, MDP0000271007, MDP0000271031, MDP0000271057, MDP0000271180, MDP0000271190, MDP0000271231, MDP0000271245, MDP0000271785, MDP0000271818, MDP0000271935, MDP0000272394, MDP0000272685, MDP0000272832, MDP0000272838, MDP0000272983, MDP0000273157, MDP0000273365, MDP0000273393, MDP0000273495, MDP0000273754, MDP0000273872, MDP0000273960, MDP0000274003, MDP0000274018,
MDP0000274120, MDP0000274485, MDP0000274554, MDP0000274634, MDP0000274635, MDP0000274746, MDP0000274786, MDP0000274967, MDP0000274983, MDP0000275061, MDP0000275110, MDP0000275331, MDP0000275398, MDP0000275507, MDP0000275608, MDP0000275645, MDP0000275757, MDP0000276016, MDP0000276129, MDP0000276205, MDP0000276272, MDP0000276517, MDP0000276541, MDP0000276701, MDP0000276803,
MDP0000276970, MDP0000276976, MDP0000277045, MDP0000277068, MDP0000277112, MDP0000277215, MDP0000277235, MDP0000277292, MDP0000277305, MDP0000277383, MDP0000277463, MDP0000277477, MDP0000277499, MDP0000277502, MDP0000277510, MDP0000277628, MDP0000277804, MDP0000277815, MDP0000277869, MDP0000277883, MDP0000278101, MDP0000278275, MDP0000278293, MDP0000278403, MDP0000278630,
MDP0000278669, MDP0000278894, MDP0000278907, MDP0000278954, MDP0000279048, MDP0000279089, MDP0000279184, MDP0000279303, MDP0000279314, MDP0000279690, MDP0000279713, MDP0000279779, MDP0000279896, MDP0000279907, MDP0000280036, MDP0000280149, MDP0000280166, MDP0000280176, MDP0000280348, MDP0000280574, MDP0000280766, MDP0000280862, MDP0000280886, MDP0000280929, MDP0000280952,
MDP0000280980, MDP0000281005, MDP0000281013, MDP0000281291, MDP0000281408, MDP0000281414, MDP0000281588, MDP0000281696, MDP0000281865, MDP0000281873, MDP0000281970, MDP0000282029, MDP0000282127, MDP0000282203, MDP0000282251, MDP0000282414, MDP0000282431, MDP0000282520, MDP0000282574, MDP0000282660, MDP0000282680, MDP0000282752, MDP0000282761, MDP0000282863, MDP0000283052,
MDP0000283206, MDP0000283675, MDP0000283755, MDP0000283756, MDP0000283910, MDP0000283985, MDP0000283990, MDP0000283997, MDP0000284023, MDP0000284129, MDP0000284148, MDP0000284211, MDP0000284546, MDP0000284866, MDP0000284876, MDP0000284934, MDP0000285046, MDP0000285209, MDP0000285539, MDP0000285570, MDP0000285589, MDP0000285653, MDP0000285738, MDP0000285761, MDP0000285944,
MDP0000286038, MDP0000286125, MDP0000286160, MDP0000286238, MDP0000286417, MDP0000286528, MDP0000286555, MDP0000286643, MDP0000286672, MDP0000286722, MDP0000286750, MDP0000286751, MDP0000286786, MDP0000286857, MDP0000287176, MDP0000287311, MDP0000287351, MDP0000287645, MDP0000287808, MDP0000287923, MDP0000288014, MDP0000288025, MDP0000288160, MDP0000288274, MDP0000288370,
MDP0000288393, MDP0000288540, MDP0000288587, MDP0000288613, MDP0000288614, MDP0000288921, MDP0000289010, MDP0000289028, MDP0000289030, MDP0000289132, MDP0000289259, MDP0000289383, MDP0000289412, MDP0000289488, MDP0000289628, MDP0000289750, MDP0000289905, MDP0000289955, MDP0000290031, MDP0000290189, MDP0000290211, MDP0000290336, MDP0000290381, MDP0000290615, MDP0000290630,
MDP0000290810, MDP0000290855, MDP0000290873, MDP0000290961, MDP0000290997, MDP0000291049, MDP0000291093, MDP0000291113, MDP0000291147, MDP0000291213, MDP0000291377, MDP0000291419, MDP0000291488, MDP0000291494, MDP0000291545, MDP0000291621, MDP0000291622, MDP0000291916, MDP0000291938, MDP0000292041, MDP0000292188, MDP0000292270, MDP0000292704, MDP0000292776, MDP0000292892,
MDP0000292968, MDP0000293001, MDP0000293071, MDP0000293232, MDP0000293285, MDP0000293295, MDP0000293312, MDP0000293609, MDP0000293614, MDP0000293661, MDP0000293745, MDP0000293952, MDP0000293966, MDP0000294210, MDP0000294224, MDP0000294430, MDP0000294450, MDP0000294540, MDP0000294568, MDP0000294744, MDP0000294856, MDP0000294868, MDP0000294961, MDP0000294967, MDP0000294971,
MDP0000295005, MDP0000295185, MDP0000295432, MDP0000295593, MDP0000295612, MDP0000295800, MDP0000295839, MDP0000295938, MDP0000296063, MDP0000296085, MDP0000296155, MDP0000296466, MDP0000296569, MDP0000296620, MDP0000296708, MDP0000296727, MDP0000296741, MDP0000296744, MDP0000296799, MDP0000296865, MDP0000296927, MDP0000297029, MDP0000297031, MDP0000297061, MDP0000297391,
MDP0000297550, MDP0000297616, MDP0000297641, MDP0000297664, MDP0000297705, MDP0000297723, MDP0000297764, MDP0000297855, MDP0000297891, MDP0000298111, MDP0000298122, MDP0000298259, MDP0000298333, MDP0000298527, MDP0000299040, MDP0000299256, MDP0000299304, MDP0000299358, MDP0000299403, MDP0000299506, MDP0000299555, MDP0000299633, MDP0000299637, MDP0000299819, MDP0000299820,
MDP0000299975, MDP0000300083, MDP0000300218, MDP0000300596, MDP0000300629, MDP0000300658, MDP0000300687, MDP0000300726, MDP0000300736, MDP0000300854, MDP0000300934, MDP0000300940, MDP0000300987, MDP0000301081, MDP0000301226, MDP0000301254, MDP0000301405, MDP0000301545, MDP0000301546, MDP0000301612, MDP0000301727, MDP0000302027, MDP0000302103, MDP0000302163, MDP0000302208,
MDP0000302221, MDP0000302267, MDP0000302293, MDP0000302506, MDP0000302681, MDP0000302716, MDP0000302770, MDP0000302779, MDP0000303142, MDP0000303446, MDP0000303456, MDP0000303509, MDP0000303573, MDP0000303610, MDP0000303802, MDP0000303816, MDP0000303986, MDP0000304007, MDP0000304032, MDP0000304231, MDP0000304278, MDP0000304423, MDP0000304728, MDP0000305038, MDP0000305080,
MDP0000305216, MDP0000305372, MDP0000305478, MDP0000305558, MDP0000305711, MDP0000305742, MDP0000305882, MDP0000305994, MDP0000306032, MDP0000306106, MDP0000306131, MDP0000306147, MDP0000306200, MDP0000306285, MDP0000306385, MDP0000306503, MDP0000306564, MDP0000306653, MDP0000306850, MDP0000306867, MDP0000306963, MDP0000307355, MDP0000307358, MDP0000307410, MDP0000307438,
MDP0000307526, MDP0000307527, MDP0000307531, MDP0000307555, MDP0000307668, MDP0000307685, MDP0000307705, MDP0000307738, MDP0000307842, MDP0000307850, MDP0000307867, MDP0000307969, MDP0000308023, MDP0000308112, MDP0000308206, MDP0000308232, MDP0000308279, MDP0000308628, MDP0000308670, MDP0000308672, MDP0000308706, MDP0000308798, MDP0000308820, MDP0000309009, MDP0000309068,
MDP0000309145, MDP0000309160, MDP0000309369, MDP0000309445, MDP0000309681, MDP0000309910, MDP0000309915, MDP0000309916, MDP0000309933, MDP0000310076, MDP0000310109, MDP0000310161, MDP0000310177, MDP0000310247, MDP0000310307, MDP0000310376, MDP0000310561, MDP0000310641, MDP0000310651, MDP0000310686, MDP0000310767, MDP0000310826, MDP0000310835, MDP0000310856, MDP0000310946,
MDP0000311304, MDP0000311469, MDP0000311486, MDP0000311614, MDP0000311788, MDP0000311852, MDP0000311865, MDP0000312017, MDP0000312088, MDP0000312093, MDP0000312246, MDP0000312316, MDP0000312505, MDP0000312564, MDP0000312565, MDP0000312577, MDP0000312751, MDP0000312861, MDP0000312998, MDP0000313051, MDP0000313305, MDP0000313317, MDP0000313476, MDP0000313504, MDP0000313533,
MDP0000313789, MDP0000313816, MDP0000313840, MDP0000313949, MDP0000314005, MDP0000314160, MDP0000314223, MDP0000314326, MDP0000314369, MDP0000314370, MDP0000314471, MDP0000314474, MDP0000314479, MDP0000314536, MDP0000314620, MDP0000314698, MDP0000314765, MDP0000314814, MDP0000314821, MDP0000314884, MDP0000315175, MDP0000315218, MDP0000315270, MDP0000315323, MDP0000315388,
MDP0000315455, MDP0000315602, MDP0000315666, MDP0000315773, MDP0000315833, MDP0000315917, MDP0000316055, MDP0000316107, MDP0000316135, MDP0000316238, MDP0000316281, MDP0000316304, MDP0000316314, MDP0000316355, MDP0000316482, MDP0000316852, MDP0000317067, MDP0000317074, MDP0000317079, MDP0000317143, MDP0000317209, MDP0000317245, MDP0000317417, MDP0000317460, MDP0000317611,
MDP0000317620, MDP0000317621, MDP0000317667, MDP0000317775, MDP0000317931, MDP0000317962, MDP0000317971, MDP0000318032, MDP0000318035, MDP0000318127, MDP0000318219, MDP0000318229, MDP0000318245, MDP0000318255, MDP0000318256, MDP0000318334, MDP0000318455, MDP0000318499, MDP0000318586, MDP0000318588, MDP0000318603, MDP0000318763, MDP0000318787, MDP0000319110, MDP0000319258,
MDP0000319315, MDP0000319342, MDP0000319415, MDP0000319456, MDP0000319696, MDP0000319746, MDP0000319787, MDP0000319854, MDP0000319890, MDP0000319960, MDP0000319979, MDP0000320284, MDP0000320309, MDP0000320315, MDP0000320322, MDP0000320504, MDP0000320647, MDP0000320783, MDP0000320789, MDP0000320796, MDP0000320859, MDP0000320910, MDP0000321001, MDP0000321050, MDP0000321061,
MDP0000321147, MDP0000321157, MDP0000321202, MDP0000321233, MDP0000321447, MDP0000321472, MDP0000321473, MDP0000321493, MDP0000321498, MDP0000321512, MDP0000321613, MDP0000321763, MDP0000321771, MDP0000321852, MDP0000321888, MDP0000321891, MDP0000321938, MDP0000322036, MDP0000322229, MDP0000322318, MDP0000322387, MDP0000322449, MDP0000322572, MDP0000322577, MDP0000322606,
MDP0000322619, MDP0000322624, MDP0000322698, MDP0000322880, MDP0000323088, MDP0000323490, MDP0000323552, MDP0000324057, MDP0000324144, MDP0000324392, MDP0000324427, MDP0000324878, MDP0000325078, MDP0000325237, MDP0000325245, MDP0000325364, MDP0000325742, MDP0000325746, MDP0000325800, MDP0000326390, MDP0000326823, MDP0000327373, MDP0000327628, MDP0000328145, MDP0000328326,
MDP0000328601, MDP0000328704, MDP0000329597, MDP0000329851, MDP0000330429, MDP0000330526, MDP0000330738, MDP0000330834, MDP0000331536, MDP0000331619, MDP0000332308, MDP0000332414, MDP0000332787, MDP0000332873, MDP0000333061, MDP0000333093, MDP0000333129, MDP0000333135, MDP0000333174, MDP0000333373, MDP0000333403, MDP0000333421, MDP0000333887, MDP0000333903, MDP0000334023,
MDP0000334150, MDP0000334396, MDP0000334454, MDP0000334947, MDP0000336268, MDP0000336305, MDP0000336545, MDP0000336563, MDP0000336792, MDP0000336915, MDP0000337624, MDP0000337790, MDP0000337971, MDP0000338528, MDP0000338826, MDP0000339208, MDP0000339928, MDP0000340048, MDP0000340653, MDP0000341345, MDP0000341576, MDP0000341587, MDP0000342592, MDP0000342800, MDP0000343281,
MDP0000343460, MDP0000343876, MDP0000343940, MDP0000344130, MDP0000344729, MDP0000344825, MDP0000344998, MDP0000345053, MDP0000345084, MDP0000345166, MDP0000345457, MDP0000345477, MDP0000345515, MDP0000346284, MDP0000346301, MDP0000346449, MDP0000346687, MDP0000346694, MDP0000346782, MDP0000346969, MDP0000347290, MDP0000347416, MDP0000347544, MDP0000347722, MDP0000347796,
MDP0000347839, MDP0000348118, MDP0000348372, MDP0000348934, MDP0000349267, MDP0000349326, MDP0000349597, MDP0000349671, MDP0000349971, MDP0000349972, MDP0000350070, MDP0000350498, MDP0000350845, MDP0000351033, MDP0000351098, MDP0000351393, MDP0000351483, MDP0000351855, MDP0000351930, MDP0000351987, MDP0000352234, MDP0000352639, MDP0000352686, MDP0000352704, MDP0000352717,
MDP0000352745, MDP0000352751, MDP0000352923, MDP0000353280, MDP0000353341, MDP0000353843, MDP0000354030, MDP0000354060, MDP0000354232, MDP0000354335, MDP0000354345, MDP0000354471, MDP0000354630, MDP0000354892, MDP0000355035, MDP0000355233, MDP0000355274, MDP0000355291, MDP0000355583, MDP0000355657, MDP0000355878, MDP0000356376, MDP0000356410, MDP0000356415, MDP0000356583,
MDP0000356801, MDP0000357082, MDP0000357281, MDP0000357370, MDP0000357449, MDP0000357461, MDP0000357502, MDP0000357662, MDP0000357743, MDP0000357749, MDP0000357751, MDP0000357863, MDP0000357953, MDP0000358038, MDP0000358346, MDP0000358453, MDP0000358589, MDP0000358823, MDP0000358952, MDP0000359034, MDP0000359265, MDP0000359292, MDP0000359365, MDP0000359370, MDP0000359492,
MDP0000359575, MDP0000359678, MDP0000360604, MDP0000360864, MDP0000360924, MDP0000361047, MDP0000361064, MDP0000361139, MDP0000361378, MDP0000361550, MDP0000362296, MDP0000362860, MDP0000362862, MDP0000362929, MDP0000363088, MDP0000363459, MDP0000364275, MDP0000365828, MDP0000366188, MDP0000366399, MDP0000366457, MDP0000366877, MDP0000368356, MDP0000368359, MDP0000368534,
MDP0000368628, MDP0000368771, MDP0000369118, MDP0000369237, MDP0000369762, MDP0000369838, MDP0000370015, MDP0000370413, MDP0000370643, MDP0000370956, MDP0000372674, MDP0000372904, MDP0000374319, MDP0000374490, MDP0000375136, MDP0000376428, MDP0000381936, MDP0000382436, MDP0000382720, MDP0000385713, MDP0000386314, MDP0000387189, MDP0000387393, MDP0000387669, MDP0000389173,
MDP0000390049, MDP0000391371, MDP0000391882, MDP0000392193, MDP0000393954, MDP0000394861, MDP0000395870, MDP0000396528, MDP0000396775, MDP0000396787, MDP0000396858, MDP0000397652, MDP0000397700, MDP0000398674, MDP0000398931, MDP0000399716, MDP0000399934, MDP0000400031, MDP0000403071, MDP0000403195, MDP0000403223, MDP0000403353, MDP0000403857, MDP0000404072, MDP0000404832,
MDP0000406339, MDP0000406864, MDP0000407265, MDP0000407711, MDP0000407903, MDP0000407995, MDP0000408507, MDP0000408586, MDP0000408851, MDP0000409061, MDP0000409112, MDP0000409448, MDP0000409450, MDP0000409805, MDP0000410037, MDP0000410116, MDP0000410579, MDP0000410663, MDP0000411779, MDP0000411919, MDP0000411943, MDP0000412025, MDP0000412985, MDP0000413020, MDP0000413539,
MDP0000413940, MDP0000414277, MDP0000415023, MDP0000415070, MDP0000417632, MDP0000418193, MDP0000418660, MDP0000418827, MDP0000419196, MDP0000419841, MDP0000419959, MDP0000420368, MDP0000420392, MDP0000420893, MDP0000422862, MDP0000423190, MDP0000423776, MDP0000424620, MDP0000424651, MDP0000424873, MDP0000427068, MDP0000428049, MDP0000428264, MDP0000428265, MDP0000429106,
MDP0000429508, MDP0000430706, MDP0000431700, MDP0000431977, MDP0000433094, MDP0000434787, MDP0000435025, MDP0000435665, MDP0000436155, MDP0000438948, MDP0000440829, MDP0000442780, MDP0000443138, MDP0000444411, MDP0000445837, MDP0000447157, MDP0000447286, MDP0000449130, MDP0000450214, MDP0000450460, MDP0000451604, MDP0000453190, MDP0000454220, MDP0000455073, MDP0000455726,
MDP0000456271, MDP0000457057, MDP0000458799, MDP0000460430, MDP0000460602, MDP0000461039, MDP0000462149, MDP0000462161, MDP0000462396, MDP0000462841, MDP0000463259, MDP0000464286, MDP0000466017, MDP0000467241, MDP0000468324, MDP0000468506, MDP0000469626, MDP0000470041, MDP0000471540, MDP0000472192, MDP0000473718, MDP0000474626, MDP0000475488, MDP0000475886, MDP0000477768,
MDP0000477811, MDP0000477966, MDP0000478657, MDP0000479176, MDP0000479177, MDP0000479407, MDP0000479478, MDP0000480378, MDP0000480608, MDP0000481590, MDP0000481655, MDP0000482291, MDP0000482871, MDP0000482907, MDP0000483289, MDP0000483598, MDP0000483979, MDP0000485508, MDP0000485762, MDP0000485799, MDP0000486790, MDP0000487552, MDP0000489196, MDP0000489706, MDP0000489815,
MDP0000490463, MDP0000492916, MDP0000492954, MDP0000493284, MDP0000493758, MDP0000493838, MDP0000494323, MDP0000494502, MDP0000494647, MDP0000495342, MDP0000495467, MDP0000496071, MDP0000497559, MDP0000497569, MDP0000497756, MDP0000499189, MDP0000499284, MDP0000499606, MDP0000500340, MDP0000500656, MDP0000501518, MDP0000501957, MDP0000502952, MDP0000503107, MDP0000503489,
MDP0000507001, MDP0000507227, MDP0000508628, MDP0000508761, MDP0000509016, MDP0000509076, MDP0000509088, MDP0000509532, MDP0000509993, MDP0000510373, MDP0000510979, MDP0000511379, MDP0000512591, MDP0000512932, MDP0000513439, MDP0000514019, MDP0000514115, MDP0000514731, MDP0000514755, MDP0000515187, MDP0000515505, MDP0000515581, MDP0000516936, MDP0000517458, MDP0000517743,
MDP0000517951, MDP0000518228, MDP0000518777, MDP0000519168, MDP0000519713, MDP0000520035, MDP0000520051, MDP0000520097, MDP0000521389, MDP0000521814, MDP0000521940, MDP0000522743, MDP0000523010, MDP0000523159, MDP0000524809, MDP0000524965, MDP0000525424, MDP0000526829, MDP0000526854, MDP0000527520, MDP0000527695, MDP0000527802, MDP0000527995, MDP0000528081, MDP0000528429,
MDP0000528705, MDP0000529003, MDP0000529203, MDP0000529390, MDP0000530786, MDP0000530865, MDP0000530900, MDP0000531275, MDP0000532260, MDP0000532449, MDP0000532585, MDP0000532838, MDP0000533370, MDP0000534076, MDP0000534408, MDP0000535127, MDP0000535637, MDP0000537191, MDP0000537302, MDP0000538042, MDP0000540495, MDP0000540858, MDP0000540917, MDP0000543764, MDP0000543782,
MDP0000543964, MDP0000544517, MDP0000544795, MDP0000544967, MDP0000545249, MDP0000545558, MDP0000545758, MDP0000547171, MDP0000547615, MDP0000548287, MDP0000548664, MDP0000548690, MDP0000550069, MDP0000550121, MDP0000550122, MDP0000550728, MDP0000551192, MDP0000551492, MDP0000553127, MDP0000555942, MDP0000555985, MDP0000556827, MDP0000557136, MDP0000557349, MDP0000557876,
MDP0000558889, MDP0000559292, MDP0000560429, MDP0000560596, MDP0000560943, MDP0000561040, MDP0000562627, MDP0000563165, MDP0000563233, MDP0000564427, MDP0000566422, MDP0000566902, MDP0000567834, MDP0000568197, MDP0000568204, MDP0000569255, MDP0000570344, MDP0000570605, MDP0000570859, MDP0000570974, MDP0000571528, MDP0000571579, MDP0000575567, MDP0000576584, MDP0000578192,
MDP0000578306, MDP0000578396, MDP0000578891, MDP0000579201, MDP0000579628, MDP0000580157, MDP0000581116, MDP0000581293, MDP0000581426, MDP0000581434, MDP0000581661, MDP0000582585, MDP0000583857, MDP0000584042, MDP0000584505, MDP0000585511, MDP0000586630, MDP0000589319, MDP0000592071, MDP0000592558, MDP0000592685, MDP0000595111, MDP0000595265, MDP0000596814, MDP0000597927,
MDP0000598262, MDP0000599317, MDP0000599603, MDP0000599805, MDP0000600528, MDP0000601734, MDP0000602146, MDP0000602346, MDP0000602947, MDP0000603181, MDP0000603942, MDP0000603997, MDP0000604237, MDP0000604493, MDP0000606008, MDP0000606869, MDP0000607144, MDP0000607161, MDP0000607633, MDP0000609085, MDP0000609542, MDP0000609551, MDP0000609912, MDP0000612137, MDP0000612537,
MDP0000612560, MDP0000612660, MDP0000613115, MDP0000613245, MDP0000613304, MDP0000613331, MDP0000614535, MDP0000617020, MDP0000617637, MDP0000619259, MDP0000619501, MDP0000619503, MDP0000619822, MDP0000619969, MDP0000620898, MDP0000621121, MDP0000621193, MDP0000621365, MDP0000622107, MDP0000623328, MDP0000623330, MDP0000624367, MDP0000625291, MDP0000626273, MDP0000627768,
MDP0000627954, MDP0000628303, MDP0000630979, MDP0000631106, MDP0000632411, MDP0000633953, MDP0000634676, MDP0000635147, MDP0000636876, MDP0000637083, MDP0000637607, MDP0000637627, MDP0000637694, MDP0000637875, MDP0000638612, MDP0000639465, MDP0000640867, MDP0000641167, MDP0000643021, MDP0000643081, MDP0000644260, MDP0000646401, MDP0000647263, MDP0000647467, MDP0000647620,
MDP0000647842, MDP0000647876, MDP0000648253, MDP0000648419, MDP0000649508, MDP0000650046, MDP0000650225, MDP0000650457, MDP0000651853, MDP0000652584, MDP0000652898, MDP0000653346, MDP0000653471, MDP0000653902, MDP0000654738, MDP0000654933, MDP0000654951, MDP0000655909, MDP0000656642, MDP0000658332, MDP0000658623, MDP0000659260, MDP0000660040, MDP0000660304, MDP0000660874,
MDP0000661533, MDP0000661925, MDP0000662094, MDP0000662299, MDP0000662684, MDP0000662768, MDP0000662845, MDP0000663428, MDP0000663954, MDP0000666176, MDP0000666670, MDP0000666679, MDP0000667088, MDP0000667377, MDP0000667499, MDP0000668124, MDP0000668817, MDP0000668834, MDP0000668844, MDP0000669078, MDP0000670224, MDP0000670560, MDP0000670817, MDP0000671040, MDP0000672726,
MDP0000672985, MDP0000673272, MDP0000673425, MDP0000674245, MDP0000674353, MDP0000674377, MDP0000674418, MDP0000674494, MDP0000676131, MDP0000676985, MDP0000678279, MDP0000678373, MDP0000679401, MDP0000679678, MDP0000680059, MDP0000680630, MDP0000680997, MDP0000681201, MDP0000681572, MDP0000681936, MDP0000682817, MDP0000683515, MDP0000684133, MDP0000684216, MDP0000685279,
MDP0000685724, MDP0000685819, MDP0000686562, MDP0000687034, MDP0000687362, MDP0000688038, MDP0000688191, MDP0000688613, MDP0000689933, MDP0000690140, MDP0000690168, MDP0000690963, MDP0000691738, MDP0000692293, MDP0000692406, MDP0000692555, MDP0000692967, MDP0000693306, MDP0000694809, MDP0000695512, MDP0000696109, MDP0000697530, MDP0000697535, MDP0000697771, MDP0000698082,
MDP0000698560, MDP0000699677, MDP0000700245, MDP0000700880, MDP0000702078, MDP0000703330, MDP0000705510, MDP0000706043, MDP0000707767, MDP0000707995, MDP0000708334, MDP0000709523, MDP0000709705, MDP0000711212, MDP0000711591, MDP0000712025, MDP0000712907, MDP0000713715, MDP0000713737, MDP0000714611, MDP0000714778, MDP0000716151, MDP0000716544, MDP0000716675, MDP0000716794,
MDP0000717056, MDP0000717264, MDP0000718066, MDP0000718177, MDP0000719015, MDP0000719154, MDP0000719793, MDP0000719875, MDP0000720938, MDP0000721702, MDP0000722716, MDP0000723278, MDP0000723297, MDP0000725603, MDP0000726143, MDP0000726491, MDP0000726778, MDP0000727250, MDP0000728095, MDP0000728326, MDP0000728395, MDP0000729751, MDP0000729901, MDP0000731356, MDP0000731480,
MDP0000732025, MDP0000732076, MDP0000732188, MDP0000733595, MDP0000733745, MDP0000734600, MDP0000735335, MDP0000736077, MDP0000736369, MDP0000736451, MDP0000736489, MDP0000737765, MDP0000739286, MDP0000739471, MDP0000739900, MDP0000740927, MDP0000744777, MDP0000745473, MDP0000745503, MDP0000745504, MDP0000745777, MDP0000746482, MDP0000746889, MDP0000748617, MDP0000748981,
MDP0000748997, MDP0000749757, MDP0000753637, MDP0000753833, MDP0000753840, MDP0000754298, MDP0000755413, MDP0000757638, MDP0000757833, MDP0000757883, MDP0000758050, MDP0000758498, MDP0000758643, MDP0000759299, MDP0000760253, MDP0000760573, MDP0000760912, MDP0000761320, MDP0000761358, MDP0000762034, MDP0000762392, MDP0000762703, MDP0000763250, MDP0000763453, MDP0000764137,
MDP0000765138, MDP0000765528, MDP0000765711, MDP0000765892, MDP0000766001, MDP0000766466, MDP0000767722, MDP0000768504, MDP0000769247, MDP0000769493, MDP0000769801, MDP0000770211, MDP0000770724, MDP0000770818, MDP0000770985, MDP0000771007, MDP0000771056, MDP0000771351, MDP0000771587, MDP0000772001, MDP0000772251, MDP0000772373, MDP0000773006, MDP0000773021, MDP0000773081,
MDP0000775914, MDP0000776452, MDP0000776572, MDP0000777125, MDP0000777771, MDP0000778477, MDP0000779572, MDP0000780711, MDP0000781878, MDP0000782875, MDP0000783061, MDP0000784294, MDP0000784300, MDP0000785513, MDP0000786110, MDP0000786569, MDP0000788155, MDP0000789121, MDP0000789339, MDP0000789673, MDP0000789719, MDP0000789766, MDP0000790026, MDP0000790343, MDP0000790649,
MDP0000791232, MDP0000791571, MDP0000791870, MDP0000791959, MDP0000792416, MDP0000792725, MDP0000793014, MDP0000793744, MDP0000794801, MDP0000795322, MDP0000795432, MDP0000796276, MDP0000796594, MDP0000798443, MDP0000798830, MDP0000799395, MDP0000799886, MDP0000799893, MDP0000800322, MDP0000800474, MDP0000800703, MDP0000801540, MDP0000802460, MDP0000802803, MDP0000803259,
MDP0000803520, MDP0000803873, MDP0000804361, MDP0000804605, MDP0000804707, MDP0000805367, MDP0000805832, MDP0000806021, MDP0000807458, MDP0000807889, MDP0000808066, MDP0000808238, MDP0000808281, MDP0000808579, MDP0000808833, MDP0000809004, MDP0000809218, MDP0000809280, MDP0000809934, MDP0000811021, MDP0000812416, MDP0000813172, MDP0000813339, MDP0000813713, MDP0000814056,
MDP0000814711, MDP0000814937, MDP0000815541, MDP0000816562, MDP0000816968, MDP0000817143, MDP0000819112, MDP0000819543, MDP0000819614, MDP0000821000, MDP0000822018, MDP0000823272, MDP0000823781, MDP0000824381, MDP0000824403, MDP0000824440, MDP0000824961, MDP0000825510, MDP0000825981, MDP0000826636, MDP0000826790, MDP0000827008, MDP0000827125, MDP0000827347, MDP0000827400,
MDP0000828392, MDP0000828993, MDP0000829038, MDP0000830155, MDP0000831174, MDP0000832385, MDP0000832457, MDP0000832787, MDP0000833083, MDP0000833885, MDP0000834216, MDP0000834327, MDP0000834339, MDP0000834375, MDP0000834535, MDP0000835914, MDP0000836043, MDP0000836444, MDP0000837139, MDP0000837794, MDP0000838737, MDP0000838937, MDP0000839021, MDP0000839696, MDP0000840147,
MDP0000842151, MDP0000842296, MDP0000842413, MDP0000843352, MDP0000843722, MDP0000843750, MDP0000843980, MDP0000845331, MDP0000846034, MDP0000846055, MDP0000846257, MDP0000848104, MDP0000848364, MDP0000848484, MDP0000848515, MDP0000848588, MDP0000848627, MDP0000849194, MDP0000849735, MDP0000849815, MDP0000849870, MDP0000851476, MDP0000851495, MDP0000852369, MDP0000853391,
MDP0000853497, MDP0000853667, MDP0000853847, MDP0000854001, MDP0000854365, MDP0000854541, MDP0000854831, MDP0000855206, MDP0000855442, MDP0000856326, MDP0000856823, MDP0000857268, MDP0000858175, MDP0000858290, MDP0000859265, MDP0000859648, MDP0000859733, MDP0000860403, MDP0000860850, MDP0000862464, MDP0000864726, MDP0000865703, MDP0000865807, MDP0000866256, MDP0000866809,
MDP0000868353, MDP0000868578, MDP0000869939, MDP0000870515, MDP0000870539, MDP0000871389, MDP0000872008, MDP0000873258, MDP0000874166, MDP0000874759, MDP0000874875, MDP0000874928, MDP0000875481, MDP0000876794, MDP0000878435, MDP0000879254, MDP0000879596, MDP0000880401, MDP0000883162, MDP0000883220, MDP0000883373, MDP0000884470, MDP0000885462, MDP0000885833, MDP0000886356,
MDP0000886612, MDP0000886876, MDP0000887001, MDP0000887896, MDP0000887949, MDP0000888527, MDP0000888788, MDP0000890106, MDP0000891698, MDP0000891965, MDP0000892276, MDP0000892394, MDP0000893203, MDP0000893755, MDP0000893931, MDP0000893990, MDP0000894041, MDP0000895624, MDP0000896319, MDP0000896804, MDP0000897255, MDP0000897676, MDP0000897809, MDP0000897939, MDP0000898325,
MDP0000898896, MDP0000899071, MDP0000900024, MDP0000901201, MDP0000901379, MDP0000902285, MDP0000902760, MDP0000903895, MDP0000903965, MDP0000904014, MDP0000904452, MDP0000905117, MDP0000905253, MDP0000905414, MDP0000905924, MDP0000907447, MDP0000907499, MDP0000907785, MDP0000908467, MDP0000909160, MDP0000909197, MDP0000909262, MDP0000909535, MDP0000910211, MDP0000910487,
MDP0000910561, MDP0000912056, MDP0000912144, MDP0000913709, MDP0000914023, MDP0000914180, MDP0000914856, MDP0000915350, MDP0000916788, MDP0000920052, MDP0000920535, MDP0000920792, MDP0000922141, MDP0000923127, MDP0000923305, MDP0000923329, MDP0000923521, MDP0000923628, MDP0000923690, MDP0000924775, MDP0000924923, MDP0000925092, MDP0000925497, MDP0000925584, MDP0000925711,
MDP0000927688, MDP0000927934, MDP0000928898, MDP0000929243, MDP0000929655, MDP0000930114, MDP0000930575, MDP0000930755, MDP0000931057, MDP0000931302, MDP0000931438, MDP0000932021, MDP0000932456, MDP0000932963, MDP0000932976, MDP0000933329, MDP0000933461, MDP0000936573, MDP0000936742, MDP0000937693, MDP0000937920, MDP0000938094, MDP0000938427, MDP0000938713, MDP0000938906,
MDP0000939266, MDP0000939914, MDP0000940491, MDP0000940742, MDP0000940855, MDP0000941174, MDP0000941301, MDP0000942678, MDP0000943081, MDP0000943296, MDP0000944202, MDP0000944409, MDP0000945325, MDP0000945712, MDP0000946443, MDP0000946550, MDP0000946923, MDP0000947031, MDP0000947690, MDP0000948214, MDP0000948404, MDP0000948929, MDP0000949017, MDP0000950533, MDP0000951203,
MDP0000951215, MDP0000951389, MDP0000951615, MDP0000951975, MDP0000952041
